MapMan bin: Protein translocation > chloroplast
Species: Dioscorea dumetorum
Database: MapMan bin assignment (PLAZA 5.0)
Identifier: 23.1
Parent bin: Protein translocation
Child terms with annotated genes: Protein translocation > chloroplast > outer envelope insertion system (5); Protein translocation > chloroplast > outer envelope TOC translocation system (15); Protein translocation > chloroplast > inner envelope TIC translocation system (48); Protein translocation > chloroplast > inner envelope Sec2 post-import insertion system (3); Protein translocation > chloroplast > thylakoid membrane Sec1 translocation system (5); Protein translocation > chloroplast > thylakoid membrane Tat translocation system (6); Protein translocation > chloroplast > thylakoid membrane SRP insertion system (11)

Protein translocation > chloroplast > outer envelope insertion system (5):
- DDU289G0015
- DDU469G0263
- DDU606G0018
- DDU656G0004
- DDU807G0009

Protein translocation > chloroplast > outer envelope TOC translocation system (15):
DDU002G0499, DDU043G0033, DDU256G0646, DDU272G0393, DDU292G0008, DDU430G0040, DDU430G0058, DDU469G0024, DDU506G0162, DDU524G0238, DDU563G0013, DDU735G0009, DDU744G0006, DDU775G0032, DDU845G0025

Protein translocation > chloroplast > inner envelope TIC translocation system (48):
DDU049G0069, DDU097G0013, DDU125G0004, DDU125G0008, DDU125G0009, DDU125G0023, DDU125G0032, DDU132G0009, DDU136G0007, DDU148G0002, DDU191G0008, DDU197G0012, DDU245G0003, DDU246G0005, DDU265G0009, DDU272G0522, DDU274G0470, DDU274G0549, DDU339G0006, DDU344G0023, DDU407G0284, DDU459G0011, DDU469G0020, DDU473G0076, DDU494G0004,
DDU496G0005, DDU506G0006, DDU509G0167, DDU516G0008, DDU524G0310, DDU550G0569, DDU556G0943, DDU556G0998, DDU556G1089, DDU581G0024, DDU581G0028, DDU613G0276, DDU643G0020, DDU643G0113, DDU643G0124, DDU688G0006, DDU688G0014, DDU693G0604, DDU747G0007, DDU747G0017, DDU845G0030, DDU914G0059, DDU914G0120

Protein translocation > chloroplast > inner envelope Sec2 post-import insertion system (3):
- DDU457G0003
- DDU486G0099
- DDU556G0440

Protein translocation > chloroplast > thylakoid membrane Sec1 translocation system (5):
- DDU500G0213
- DDU775G0264
- DDU272G0184
- DDU757G0015
- DDU586G0014

Protein translocation > chloroplast > thylakoid membrane Tat translocation system (6):
DDU693G0872, DDU072G0005, DDU260G0017, DDU002G0357, DDU029G0158, DDU721G0009

Protein translocation > chloroplast > thylakoid membrane SRP insertion system (11):
DDU002G0038, DDU059G0296, DDU165G0027, DDU274G0219, DDU407G0459, DDU430G0072, DDU556G0821, DDU858G0016, DDU879G0018, DDU882G0001, DDU909G0019
